# Steroid degradation - Burkholderia territorii
KEGG pathway btei00984
Organism: Burkholderia territorii (Prokaryotes > Bacteria > Betaproteobacteria > Burkholderia)
Projected from a reference pathway through KEGG orthologs, so not all of it need apply to this organism.
Class: Metabolism > Xenobiotics biodegradation and metabolism

## Reactions
- Androstenedione => Androsta-1,4-diene-3,17-dione. Androstenedione + Acceptor <=> Androsta-1,4-diene-3,17-dione + Reduced acceptor (R09884, EC 1.3.99.4). Catalysed by 3-oxosteroid 1-dehydrogenase: WS51_05855.
- Androsta-1,4-diene-3,17-dione => 9alpha-Hydroxyandrosta-1,4-diene-3,17-dione. Androsta-1,4-diene-3,17-dione + 2 Reduced ferredoxin + 2 H+ + Oxygen <=> 9alpha-Hydroxyandrosta-1,4-diene-3,17-dione + 2 Oxidized ferredoxin + H2O (R09860, EC 1.14.15.30). Catalysed by 3-ketosteroid 9alpha-monooxygenase subunit A: WS51_05735; 3-ketosteroid 9alpha-monooxygenase subunit B: WS51_05845.
- 3-Hydroxy-9,10-secoandrosta-1,3,5(10)-triene-9,17-dione => 3,4-Dihydroxy-9,10-secoandrosta-1,3,5(10)-triene-9,17-dione. 3-Hydroxy-9,10-secoandrosta-1,3,5(10)-triene-9,17-dione + Reduced FMN + Oxygen <=> 3,4-Dihydroxy-9,10-secoandrosta-1,3,5(10)-triene-9,17-dione + FMN + H2O (R09819, EC 1.14.14.12). Catalysed by 3-hydroxy-9,10-secoandrosta-1,3,5(10)-triene-9,17-dione monooxygenase: WS51_05860.
- 3,4-Dihydroxy-9,10-secoandrosta-1,3,5(10)-triene-9,17-dione => 3-Hydroxy-5,9,17-trioxo-4,5:9,10-disecoandrosta-1(10),2-dien-4-oate. 3,4-Dihydroxy-9,10-secoandrosta-1,3,5(10)-triene-9,17-dione + Oxygen <=> 3-Hydroxy-5,9,17-trioxo-4,5:9,10-disecoandrosta-1(10),2-dien-4-oate (R04597, EC 1.13.11.25). Catalysed by 3,4-dihydroxy-9,10-secoandrosta-1,3,5(10)-triene-9,17-dione 4,5-dioxygenase: WS51_05820.
- 3-Hydroxy-5,9,17-trioxo-4,5:9,10-disecoandrosta-1(10),2-dien-4-oate => 3-[(3aS,4S,7aS)-7a-Methyl-1,5-dioxo-octahydro-1H-inden-4-yl]propanoate. 3-Hydroxy-5,9,17-trioxo-4,5:9,10-disecoandrosta-1(10),2-dien-4-oate + H2O <=> 3-[(3aS,4S,7aS)-7a-Methyl-1,5-dioxo-octahydro-1H-inden-4-yl]propanoate + (2Z,4Z)-2-Hydroxyhexa-2,4-dienoate (R09883, EC 3.7.1.17). Catalysed by 4,5:9,10-diseco-3-hydroxy-5,9,17-trioxoandrosta-1(10),2-diene-4-oate hydrolase: WS51_05675.
- 3-[(3aS,4S,7aS)-7a-Methyl-1,5-dioxo-octahydro-1H-inden-4-yl]propanoate => 3-[(3aS,4S,7aS)-7a-Methyl-1,5-dioxo-octahydro-1H-inden-4-yl]propanoyl-CoA. ATP + 3-[(3aS,4S,7aS)-7a-Methyl-1,5-dioxo-octahydro-1H-inden-4-yl]propanoate + CoA <=> AMP + Diphosphate + 3-[(3aS,4S,7aS)-7a-Methyl-1,5-dioxo-octahydro-1H-inden-4-yl]propanoyl-CoA (R10769, EC 6.2.1.41). Catalysed by HIP---CoA ligase: WS51_05840.
- 3-[(3aS,4S,7aS)-7a-Methyl-1,5-dioxo-octahydro-1H-inden-4-yl]propanoyl-CoA <=> 3-[(3aS,4S,5R,7aS)-5-Hydroxy-7a-methyl-1-oxooctahydro-1H-inden-4-yl]propanoyl-CoA (R13475, EC 1.1.-.-). Catalysed by hydroxylacyl dehydrogenase: WS51_05760.
- 3-[(3aS,4S,5R,7aS)-5-Hydroxy-7a-methyl-1-oxooctahydro-1H-inden-4-yl]propanoyl-CoA => (2E)-3-[(3aS,4S,5R,7aS)-5-Hydroxy-7a-methyl-1-oxooctahydro-1H-inden-4-yl]prop-2-enoyl-CoA. 3-[(3aS,4S,5R,7aS)-5-Hydroxy-7a-methyl-1-oxooctahydro-1H-inden-4-yl]propanoyl-CoA + Acceptor <=> (2E)-3-[(3aS,4S,5R,7aS)-5-Hydroxy-7a-methyl-1-oxooctahydro-1H-inden-4-yl]prop-2-enoyl-CoA + Reduced acceptor (R13476, EC 1.3.99.-). Catalysed by 5OH-HIP-CoA dehydrogenase: WS51_05770; 5OH-HIP-CoA dehydrogenase: WS51_05765.
- (2E)-3-[(3aS,4S,5R,7aS)-5-Hydroxy-7a-methyl-1-oxooctahydro-1H-inden-4-yl]prop-2-enoyl-CoA => 3-[(3aS,4S,5R,7aS)-5-Hydroxy-7a-methyl-1-oxooctahydro-1H-inden-4-yl]-3-hydroxypropanoyl-CoA. (2E)-3-[(3aS,4S,5R,7aS)-5-Hydroxy-7a-methyl-1-oxooctahydro-1H-inden-4-yl]prop-2-enoyl-CoA + H2O <=> 3-[(3aS,4S,5R,7aS)-5-Hydroxy-7a-methyl-1-oxooctahydro-1H-inden-4-yl]-3-hydroxypropanoyl-CoA (R13477, EC 4.2.1.-). Catalysed by enoyl-CoA hydratase: WS51_05755.
- 3-[(3aS,4S,5R,7aS)-5-Hydroxy-7a-methyl-1-oxooctahydro-1H-inden-4-yl]-3-hydroxypropanoyl-CoA <=> 3-[(3aS,4S,5R,7aS)-5-Hydroxy-7a-methyl-1-oxooctahydro-1H-inden-4-yl]-3-oxopropanoyl-CoA (R13478). Catalysed by 3-hydroxyl acyl-CoA dehydrogenase: WS51_05775.
- 3-[(3aS,4S,5R,7aS)-5-Hydroxy-7a-methyl-1-oxooctahydro-1H-inden-4-yl]-3-oxopropanoyl-CoA => Acetyl-CoA + (3aS,4S,5R,7aS)-5-Hydroxy-7a-methyl-1-oxooctahydro-1H-indene-4-carboxyl-CoA. 3-[(3aS,4S,5R,7aS)-5-Hydroxy-7a-methyl-1-oxooctahydro-1H-inden-4-yl]-3-oxopropanoyl-CoA + CoA <=> (3aS,4S,5R,7aS)-5-Hydroxy-7a-methyl-1-oxooctahydro-1H-indene-4-carboxyl-CoA + Acetyl-CoA (R13479, EC 2.3.1.16). Catalysed by acetyl-CoA acyltransferase: WS51_05750, WS51_05780, WS51_19905, WS51_23970.
- (3aS,4S,5R,7aS)-5-Hydroxy-7a-methyl-1-oxooctahydro-1H-indene-4-carboxyl-CoA <=> (7aS)-7a-Methyl-1,5-dioxo-2,3,5,6,7,7a-hexahydro-1H-indene-4-carboxyl-CoA (R13480). Catalysed by hydroxylacyl dehydrogenase: WS51_05760; acyl-CoA dehydrogenase: WS51_05800.
- (7aS)-7a-Methyl-1,5-dioxo-2,3,5,6,7,7a-hexahydro-1H-indene-4-carboxyl-CoA => (3R)-2-(2-carboxyethyl)-3-methyl-6-oxocyclohex-1-ene-1-carboxyl-CoA. (7aS)-7a-Methyl-1,5-dioxo-2,3,5,6,7,7a-hexahydro-1H-indene-4-carboxyl-CoA + H2O <=> (3R)-2-(2-carboxyethyl)-3-methyl-6-oxocyclohex-1-ene-1-carboxyl-CoA (R13481, EC 4.1.-.-). Catalysed by HIEC-CoA hydrolase: WS51_05795.
- (3R)-2-(2-carboxyethyl)-3-methyl-6-oxocyclohex-1-ene-1-carboxyl-CoA => 9-Carboxy-6-methyl-3,7-dioxononanoyl-CoA. (3R)-2-(2-carboxyethyl)-3-methyl-6-oxocyclohex-1-ene-1-carboxyl-CoA + H2O <=> 9-Carboxy-6-methyl-3,7-dioxononanoyl-CoA (R13482, EC 4.1.-.-). Catalysed by COCHEA-CoA hydrolase alpha subunit: WS51_05815; COCHEA-CoA hydrolase beta subunit: WS51_05810.
- 9-Carboxy-6-methyl-3,7-dioxononanoyl-CoA => Acetyl-CoA + 7-Carboxy-4-methyl-5-oxoheptanoyl-CoA. 9-Carboxy-6-methyl-3,7-dioxononanoyl-CoA + CoA <=> 7-Carboxy-4-methyl-5-oxoheptanoyl-CoA + Acetyl-CoA (R13483, EC 2.3.1.16). Catalysed by acetyl-CoA acyltransferase: WS51_05750, WS51_05780, WS51_19905, WS51_23970.
- 7-Carboxy-4-methyl-5-oxoheptanoyl-CoA => (2E)-7-Carboxy-4-methyl-5-oxohept-2-enoyl-CoA. 7-Carboxy-4-methyl-5-oxoheptanoyl-CoA + Acceptor <=> (2E)-7-Carboxy-4-methyl-5-oxohept-2-enoyl-CoA + Reduced acceptor (R13484, EC 1.3.99.-). Catalysed by acyl-CoA dehydrogenase: WS51_05790; acyl-CoA dehydrogenase: WS51_05785.
- (2E)-7-Carboxy-4-methyl-5-oxohept-2-enoyl-CoA => 7-Carboxy-3-hydroxy-4-methyl-5-oxoheptanoyl-CoA. (2E)-7-Carboxy-4-methyl-5-oxohept-2-enoyl-CoA + H2O <=> 7-Carboxy-3-hydroxy-4-methyl-5-oxoheptanoyl-CoA (R13485, EC 4.2.1.-). Catalysed by enoyl-CoA hydratase: WS51_05805.
- (25R)-3-Oxocholest-4-en-26-oyl-CoA <=> (25S)-3-Oxocholest-4-en-26-oyl-CoA (R13462, EC 5.1.99.4). Catalysed by alpha-methylacyl-CoA racemase: WS51_10195.
- Testosterone => Androstenedione. Testosterone + NAD+ <=> Androstenedione + NADH + H+ (R01836, EC 1.1.1.51). Catalysed by 3(or 17)beta-hydroxysteroid dehydrogenase: WS51_05535.
- Testosterone => Androstenedione. Testosterone + NADP+ <=> Androstenedione + NADPH + H+ (R01838, EC 1.1.1.51). Catalysed by 3(or 17)beta-hydroxysteroid dehydrogenase: WS51_05535.
- 2-Hydroxy-cis-hex-2,4-dienoate => 4-Hydroxy-2-oxohexanoic acid. 2-Hydroxy-cis-hex-2,4-dienoate + H2O <=> 4-Hydroxy-2-oxohexanoic acid (R05864, EC 4.2.1.132). Catalysed by 2-oxopent-4-enoate/cis-2-oxohex-4-enoate hydratase: WS51_00560, WS51_05695.
- 4-Hydroxy-2-oxohexanoic acid => Pyruvate + Propanal. Propanal + Pyruvate <=> 4-Hydroxy-2-oxohexanoic acid (R05298, EC 4.1.3.43). Catalysed by 4-hydroxy-2-oxovalerate/4-hydroxy-2-oxohexanoate aldolase: WS51_00570, WS51_05705.
- Propanal <=> Propanoyl-CoA. Propanal + NAD+ + CoA <=> Propanoyl-CoA + NADH + H+ (R09097, EC 1.2.1.87). Catalysed by acetaldehyde/propanal dehydrogenase: WS51_00565, WS51_05700.
- Epiandrosterone => 5alpha-Androstane-3,17-dione. Epiandrosterone + NAD+ <=> 5alpha-Androstane-3,17-dione + NADH + H+ (R09956, EC 1.1.1.51). Catalysed by 3(or 17)beta-hydroxysteroid dehydrogenase: WS51_05535.
- Dehydroepiandrosterone => 5-Androstene-3,17-dione. Dehydroepiandrosterone + NAD+ <=> 5-Androstene-3,17-dione + NADH + H+ (R09957, EC 1.1.1.51). Catalysed by 3(or 17)beta-hydroxysteroid dehydrogenase: WS51_05535.
- 5-Androstene-3,17-dione <=> Androstenedione (R09955, EC 5.3.3.1). Catalysed by steroid Delta-isomerase: WS51_10405.
- 3,24-Dioxocholest-4-en-26-oyl-CoA => Propanoyl-CoA + 3-Oxochol-4-en-24-oyl-CoA. 3,24-Dioxocholest-4-en-26-oyl-CoA + CoA <=> 3-Oxochol-4-en-24-oyl-CoA + Propanoyl-CoA (R13467, EC 2.3.1.16). Catalysed by acetyl-CoA acyltransferase: WS51_05750, WS51_05780, WS51_19905, WS51_23970.
- 3,22-Dioxochol-4-en-24-oyl-CoA => Acetyl-CoA + 3-Oxopregnene-20-carboxyl-CoA. 3,22-Dioxochol-4-en-24-oyl-CoA + CoA <=> 3-Oxopregnene-20-carboxyl-CoA + Acetyl-CoA (R13471, EC 2.3.1.16). Catalysed by acetyl-CoA acyltransferase: WS51_05750, WS51_05780, WS51_19905, WS51_23970.
